Fatty acid synthesis in Roseivivax halodurans JCM 10272
Subsystem of EMBL GEMs Roseivivax halodurans JCM 10272, a genome-scale metabolic model of Roseivivax halodurans JCM 10272. It holds 4 reactions and 2 genes.
The model file names no subsystems; reactions are grouped by the subsystem or pathway that their identifiers have in BiGG, VMH, KEGG or MetaCyc, so a group may be only a fragment of its pathway.

1. Fatty acid biosynthesis (n-C20:0) (FASC200ACP)
   3 H+ + Malonyl-[acyl-carrier protein] + 2 NADPH + Octadecanoyl-ACP (n-C18:0ACP) → Acyl carrier protein + CO2 + H2O + 2 NADP+ + Eicosanoyl-ACP (n-C20:0)  (cytosol)

2. B-ketoacyl synthetase (octadecanoate) (KAS13), EC 2.3.1.41
   Acetyl-CoA + 23 H+ + 8 Malonyl-CoA + 16 NADPH → 8 CO2 + 9 CoA + 7 H2O + 16 NADP+ + Octadecanoate (n-C18:0)  (cytosol)
   Genes: WP_037261990.1 and WP_037262846.1

3. B-ketoacyl synthetase (n-C18:1) (KAS17)
   Acetyl-CoA + 22 H+ + 8 Malonyl-CoA + 15 NADPH → 8 CO2 + 9 CoA + 7 H2O + 15 NADP+ + Octadecenoate (n-C18:1)  (cytosol)
   Genes: WP_037261990.1 and WP_037262846.1

4. B-ketoacyl synthetase (n-C16:1) (KAS7)
   Acetyl-CoA + 19 H+ + 7 Malonyl-CoA + 13 NADPH → 7 CO2 + 8 CoA + 6 H2O + Hexadecenoate (n-C16:1) + 13 NADP+  (cytosol)
   Genes: WP_037261990.1 and WP_037262846.1

Genes: WP_037261990.1, WP_037262846.1